L-proline biosynthesis in Micromonospora coxensis

Class: Amino-acid biosynthesis. Proteins placed by automatic annotation (unreviewed entries).

Sub-pathway: L-glutamate 5-semialdehyde from L-glutamate
Step 1 of 2: glutamate 5-kinase (EC 2.7.2.11). Genes: proB (GA0070614_2587, A0A1C5ID70)
  L-glutamate + ATP = L-glutamyl 5-phosphate + ADP [RHEA:14877]
Step 2 of 2: glutamate-5-semialdehyde dehydrogenase (EC 1.2.1.41). Genes: proA (GA0070614_2588, A0A1C5ICG4)
  L-glutamate 5-semialdehyde + phosphate + NADP(+) = L-glutamyl 5-phosphate + NADPH + H(+) [RHEA:19541]

Sub-pathway: L-proline from L-glutamate 5-semialdehyde
Step 1 of 1: pyrroline-5-carboxylate reductase (EC 1.5.1.2). Genes: proC (GA0070614_1560, A0A1C5HNE1)
  L-proline + NADP(+) = (S)-1-pyrroline-5-carboxylate + NADPH + 2 H(+) [RHEA:14109]
  L-proline + NAD(+) = (S)-1-pyrroline-5-carboxylate + NADH + 2 H(+) [RHEA:14105]

Not placed at a step:
Other members. Genes: GA0070614_2208 (A0A1C5I4Q3)
